Lyases: phosphorus-oxygen lyases (EC 4.6) in the metabolic network seed_Seed242231_4 of Neisseria gonorrhoeae (strain ATCC 700825 / FA 1090)

- 2-Phospho-4-(cytidine 5'-diphospho)-2-C-methyl-D-erythritol CMP-lyase (cyclizing) (rxn03910): CMP + 2-C-methyl-D-erythritol 2,4-cyclic diphosphate <=> 4-CDP-2-C-methyl-D-erythritol 2-phosphate [cytoplasm]. Genes: peg.478. EC 4.6.1.12
